Heme biosynthesis in Glutamicibacter arilaitensis Re117

Genome GCF_000197735.1 (Actinomycetota); 10 of 14 orthologous groups present.

- GlnS, Glutamyl-tRNA synthetase (COG0008; EC 6.1.1.17): AARI_RS01990 (WP_013347706.1, 306 aa), AARI_RS07840 (WP_013348781.1, 501 aa)
  tRNA(Glu) + L-glutamate + ATP = L-glutamyl-tRNA(Glu) + AMP + diphosphate
- HemA, Glutamyl-tRNA reductase (COG0373; EC 1.2.1.70): AARI_RS11675 (WP_013349494.1, 439 aa)
  (S)-4-amino-5-oxopentanoate + tRNA(Glu) + NADP(+) = L-glutamyl-tRNA(Glu) + NADPH + H(+)
- HemL, Glutamate-1-semialdehyde aminotransferase (COG0001; EC 5.4.3.8): AARI_RS11635 (WP_013349486.1, 435 aa)
  (S)-4-amino-5-oxopentanoate = 5-aminolevulinate
- HemB, Delta-aminolevulinic acid dehydratase (porphobilinogen synthase) (COG0113; EC 4.2.1.24): AARI_RS11640 (WP_013349487.1, 327 aa)
  2 5-aminolevulinate = porphobilinogen + 2 H2O + H(+)
- HemC, Porphobilinogen deaminase (COG0181; EC 2.5.1.61): AARI_RS11650 (WP_013349489.1, 324 aa)
  4 porphobilinogen + H2O = hydroxymethylbilane + 4 NH4(+)
- HemD, Uroporphyrinogen-III synthase (COG1587; EC 4.2.1.75): AARI_RS11645 (WP_013349488.1, 263 aa), AARI_RS14670 (WP_013350062.1, 366 aa)
  hydroxymethylbilane = uroporphyrinogen III + H2O
- HemE, Uroporphyrinogen-III decarboxylase (COG0407; EC 4.1.1.37): AARI_RS11670 (WP_013349493.1, 351 aa)
  uroporphyrinogen III + 4 H(+) = coproporphyrinogen III + 4 CO2
- HemN, Coproporphyrinogen III oxidase, SAM-dependent (COG0635; EC 1.3.98.3): AARI_RS09245 (WP_013349035.1, 409 aa)
  coproporphyrinogen III + 2 S-adenosyl-L-methionine = protoporphyrinogen IX + 2 5'-deoxyadenosine + 2 L-methionine + 2 CO2
- HemY, Protoporphyrinogen IX oxidase (COG1232; EC 1.3.3.4): AARI_RS11665 (WP_013349492.1, 530 aa)
  protoporphyrinogen IX + 3 O2 = protoporphyrin IX + 3 H2O2
- HemH, Protoheme ferro-lyase (ferrochelatase) (COG0276; EC 4.99.1.1): AARI_RS01930 (WP_013347693.1, 376 aa), AARI_RS11655 (WP_157867238.1, 385 aa)
Not found in this genome: HemF (COG0408), FldA (COG0716), HemJ (COG1981), CysG2 (COG1648)
